D-glucarate degradation in Mesorhizobium temperatum

Class: Carbohydrate acid metabolism. Proteins placed by automatic annotation (unreviewed entries).

Sub-pathway: 2,5-dioxopentanoate from D-glucarate
Step 2 of 2: 5-dehydro-4-deoxyglucarate dehydratase (EC 4.2.1.41). Genes: kdgD (CIT26_34680, A0A271LC25)
  5-dehydro-4-deoxy-D-glucarate + H(+) = 2,5-dioxopentanoate + CO2 + H2O [RHEA:24608]
